# RNA processing > organelle machinery > RNA modification > C-to-U RNA editing > PPR-type RNA editing factor activities > RNA editing factor (MEF18)

Organism: Solanum lycopersicum
Source: MapMan bin assignment (PLAZA 5.0)

Genes assigned to this bin (1):
- LOC101260572 (pentatricopeptide repeat-containing protein At5g19020, mitochondrial)

Identifier: 16.11.3.3.4.13
Parent bin: RNA processing > organelle machinery > RNA modification > C-to-U RNA editing > PPR-type RNA editing factor activities
